Pathway: Aminobenzoate degradation - Micrococcus yunnanensis
KEGG pathway myu00627
Organism: Micrococcus yunnanensis (Prokaryotes > Bacteria > Actinomycetota > Micrococcus)
Genes are placed on KEGG's reference pathway by orthology. The organism may not use every step.
Only part of this genome's gene assignments is listed here.
Class: Metabolism > Xenobiotics biodegradation and metabolism

Reactions
* Phenol => Catechol. Phenol + Oxygen + NADPH + H+ <=> Catechol + NADP+ + H2O (R00815, EC 1.14.13.7). Catalysed by phenol 2-monooxygenase (NADPH): M8233_09665.
* Crotonoyl-CoA => (S)-3-Hydroxybutanoyl-CoA. (S)-3-Hydroxybutanoyl-CoA <=> Crotonoyl-CoA + H2O (R03026, EC 4.2.1.17). Catalysed by enoyl-CoA hydratase: M8233_01220.
* Benzamide => Benzoate. Benzamide + H2O <=> Benzoate + Ammonia (R05590, EC 3.5.1.4). Catalysed by amidase: M8233_00275.
